EMBL GEMs Vibrio diazotrophicus NBRC 103148: Amino Acid Metabolism
Organism: Vibrio diazotrophicus NBRC 103148
4 reactions and 4 genes.
The model file names no subsystems; reactions are grouped by the subsystem or pathway that their identifiers have in BiGG, VMH, KEGG or MetaCyc, so a group may be only a fragment of its pathway.

1. L-alanine dehydrogenase (ALAD_L), EC 1.4.1.1
   L-Alanine + H2O + NAD+ → H+ + NADH + Ammonium + Pyruvate  (cytosol)
   Genes: ald [WP_042486774_1]

2. Carboxyspermidine dehydrogenase (CSPMDDH), EC 1.5.1.43
   L-Aspartate 4-semialdehyde + H+ + NADPH + Putrescine → H2O + NADP+ + Carboxyspermidine  (cytosol)
   Genes: AAGA51_RS08645 [WP_042487758_1]

3. Carboxynorspermidine decarboxylase (CSPMDDC), EC 4.1.1.96
   H+ + Carboxyspermidine → CO2 + Spermidine  (cytosol)
   Genes: nspC [WP_042487755_1]

4. Ornithine transacetylase (ORNTAC), EC 2.3.1.35
   N2-Acetyl-L-ornithine + L-Glutamate ⇌ N-Acetyl-L-glutamate + Ornithine  (cytosol)
   Genes: AAGA51_RS20450 [WP_042479211_1]